EMBL GEMs Mariniradius saccharolyticus AK6: Inorganic Ion Transport and Metabolism
Organism: Mariniradius saccharolyticus AK6
28 reactions and 16 genes.
The model file names no subsystems; reactions are grouped by the subsystem or pathway that their identifiers have in BiGG, VMH, KEGG or MetaCyc, so a group may be only a fragment of its pathway.

1. Calcium (Ca+2) transport out via proton antiport (periplasm)
   Calcium [cytosol] + H+ [periplasm] → H+ [cytosol] + Calcium [periplasm]

2. Calcium / sodium antiporter (1:1)
   Calcium [cytosol] + Sodium [periplasm] ⇌ Sodium [cytosol] + Calcium [periplasm]
   Genes: WP_008626467.1 or WP_008631337.1

3. Chloride transport out via proton antiport (2:1) (periplasm)
   H+ [cytosol] + 2 Chloride [periplasm] → 2 Chloride [cytosol] + H+ [periplasm]

4. Copper transport in via permease (no H+)
   Cu2+ [periplasm] → Cu2+ [cytosol]
   Genes: WP_040479241.1

5. Iron (II) transport via ABC system (periplasm)
   ATP [cytosol] + H2O [cytosol] + Fe2+ [periplasm] → ADP [cytosol] + Fe2+ [cytosol] + H+ [cytosol] + Phosphate [cytosol]
   Genes: WP_008624047.1 or WP_008630435.1

6. Iron (+2) transport in via permease (no H+)
   Fe2+ [periplasm] → Fe2+ [cytosol]
   Genes: WP_040479241.1

7. Fe-enterobactin transport via ABC system (periplasm), EC 3.6.3.34
   ATP [cytosol] + H2O [cytosol] + Fe-enterobactin [periplasm] → ADP [cytosol] + Fe-enterobactin [cytosol] + H+ [cytosol] + Phosphate [cytosol]

8. Fe-enterobactin reduction (Fe(III)-unloading)
   FADH2 + 2 Fe-enterobactin → 2 Enterochelin + FAD + 2 Fe2+ + 2 H+  (cytosol)

9. Enterochelin transport (secretion periplasm)
   Enterochelin [periplasm] + H+ [periplasm] → H+ [cytosol] + Enterochelin [extracellular space]
   Genes: WP_008629420.1 or WP_008630330.1

10. Magnesium (Mg+2) ABC transporter (ubtake, periplasm), EC 3.6.3.2
   ATP [cytosol] + H2O [cytosol] + Magnesium [periplasm] → ADP [cytosol] + H+ [cytosol] + Magnesium [cytosol] + Phosphate [cytosol]
   Genes: WP_008623384.1 or WP_008623590.1

11. Sodium transport out via proton antiport (cytoplasm to periplasm)
   Sodium [cytosol] + H+ [periplasm] → H+ [cytosol] + Sodium [periplasm]
   Genes: WP_008623557.1 or WP_008631422.1

12. Ammonia reversible transport (periplasm)
   Ammonium [periplasm] ⇌ Ammonium [cytosol]
   Genes: none (spontaneous)

13. Nickle (Ni+2) transport out via proton antiport (periplasm)
   Nickel [cytosol] + H+ [periplasm] → H+ [cytosol] + Nickel [periplasm]
   Genes: WP_008627328.1

14. NO transport (diffusion)
   Nitric oxide [periplasm] ⇌ Nitric oxide [cytosol]
   Genes: none (spontaneous)

15. Salmochelin S4 Fe III transport via ABC system periplasm
   ATP [cytosol] + H2O [cytosol] + Salmochelin-S4-Fe-III [periplasm] → ADP [cytosol] + H+ [cytosol] + Phosphate [cytosol] + Salmochelin-S4-Fe-III [cytosol]

16. Salmochelin S4 Fe III reduction Fe III unloading
   FADH2 + 2 Salmochelin-S4-Fe-III → FAD + 2 Fe2+ + 2 H+ + 2 Salmochelin-S4  (cytosol)

17. Salmochelin S4 transport secretion periplasm
   H+ [periplasm] + Salmochelin-S4 [periplasm] → H+ [cytosol] + Salmochelin-S4 [extracellular space]

18. Sulfate transport in via proton symport (periplasm to cytoplasm)
   H+ [periplasm] + Sulfate [periplasm] → H+ [cytosol] + Sulfate [cytosol]

19. Cadmium (Cd+2) transport out via proton antiport (periplasm)
   Cadmium [cytosol] + H+ [periplasm] → H+ [cytosol] + Cadmium [periplasm]
   Genes: WP_008627328.1

20. Cadmium (+2) transport in via permease (no H+)
   Cadmium [periplasm] → Cadmium [cytosol]
   Genes: WP_040479241.1

21. Cobalt (Co+2) transport out via proton antiport (periplasm)
   Co2+ [cytosol] + H+ [periplasm] → H+ [cytosol] + Co2+ [periplasm]
   Genes: WP_008627328.1

22. Cobalt transport in via permease (no H+)
   Co2+ [periplasm] → Co2+ [cytosol]
   Genes: WP_040479241.1

23. Potassium transport in via proton symport (periplasm)
   H+ [periplasm] + Potassium [periplasm] → H+ [cytosol] + Potassium [cytosol]
   Genes: WP_008628832.1 or (WP_008628832.1 and WP_008628834.1)

24. Potassium transport out via proton antiport (periplasm)
   Potassium [cytosol] + H+ [periplasm] → H+ [cytosol] + Potassium [periplasm]
   Genes: WP_008625999.1 or WP_008631996.1

25. Manganese (Mn+2) transport out via proton antiport (periplasm)
   Mn2+ [cytosol] + H+ [periplasm] → H+ [cytosol] + Mn2+ [periplasm]
   Genes: WP_008627328.1

26. Manganese transport in via permease (no H+)
   Mn2+ [periplasm] → Mn2+ [cytosol]
   Genes: WP_040479241.1

27. Zinc (Zn+2) transport out via proton antiport (periplasm)
   Zinc [cytosol] + H+ [periplasm] → H+ [cytosol] + Zinc [periplasm]
   Genes: WP_008627328.1

28. Zinc transport in via permease (no H+)
   Zinc [periplasm] → Zinc [cytosol]
   Genes: WP_040479241.1